Organism: Zobellia galactanivorans DsiJT, genome GCF_000973105.1 (Bacteroidota); 16 of 20 orthologous groups of one pathway present.

- PurF, Glutamine phosphoribosylpyrophosphate amidotransferase (COG0034; EC 2.4.2.14): ZOBGAL_RS07540 (WP_013992949.1, 632 aa)
  5-phospho-beta-D-ribosylamine + L-glutamate + diphosphate = 5-phospho-alpha-D-ribose 1-diphosphate + L-glutamine + H2O
- PurD, Phosphoribosylamine-glycine ligase (COG0151; EC 6.3.4.13): ZOBGAL_RS08305 (WP_013993113.1, 423 aa)
  5-phospho-beta-D-ribosylamine + glycine + ATP = N(1)-(5-phospho-beta-D-ribosyl)glycinamide + ADP + phosphate + H(+)
- PurN, Folate-dependent phosphoribosylglycinamide formyltransferase (COG0299; EC 2.1.2.2): ZOBGAL_RS07555 (WP_013992953.1, 189 aa)
  N(1)-(5-phospho-beta-D-ribosyl)glycinamide + (6R)-10-formyltetrahydrofolate = N(2)-formyl-N(1)-(5-phospho-beta-D-ribosyl)glycinamide + (6S)-5,6,7,8-tetrahydrofolate + H(+)
- PurU, Formyltetrahydrofolate hydrolase (COG0788; EC 3.5.1.10): ZOBGAL_RS13285 (WP_046287490.1, 284 aa)
  (6R)-10-formyltetrahydrofolate + H2O = (6S)-5,6,7,8-tetrahydrofolate + formate + H(+)
- PurL1, Phosphoribosylformylglycinamidine (FGAM) synthase, synthetase domain (COG0046; EC 6.3.5.3): ZOBGAL_RS00455 (WP_013991478.1, 1227 aa)
  N(2)-formyl-N(1)-(5-phospho-beta-D-ribosyl)glycinamide + L-glutamine + ATP + H2O = 2-formamido-N(1)-(5-O-phospho-beta-D-ribosyl)acetamidine + L-glutamate + ADP + phosphate + H(+)
- PurL2, Phosphoribosylformylglycinamidine (FGAM) synthase, glutamine amidotransferase domain (COG0047; EC 6.3.5.3): ZOBGAL_RS00455 (WP_013991478.1, 1227 aa)
  N(2)-formyl-N(1)-(5-phospho-beta-D-ribosyl)glycinamide + L-glutamine + ATP + H2O = 2-formamido-N(1)-(5-O-phospho-beta-D-ribosyl)acetamidine + L-glutamate + ADP + phosphate + H(+)
- PurM, Phosphoribosylaminoimidazole (AIR) synthetase (COG0150; EC 6.3.3.1): ZOBGAL_RS13240 (WP_013994136.1, 393 aa)
  2-formamido-N(1)-(5-O-phospho-beta-D-ribosyl)acetamidine + ATP = 5-amino-1-(5-phospho-beta-D-ribosyl)imidazole + ADP + phosphate + H(+)
- PurK, Phosphoribosylaminoimidazole carboxylase (NCAIR synthetase) (COG0026; EC 6.3.4.18): ZOBGAL_RS11730 (WP_013993824.1, 390 aa)
  5-amino-1-(5-phospho-beta-D-ribosyl)imidazole + hydrogencarbonate + ATP = 5-carboxyamino-1-(5-phospho-D-ribosyl)imidazole + ADP + phosphate + 2 H(+)
- PurE, Phosphoribosylcarboxyaminoimidazole (NCAIR) mutase (COG0041; EC 5.4.99.18): ZOBGAL_RS11725 (WP_013993823.1, 163 aa)
  5-carboxyamino-1-(5-phospho-D-ribosyl)imidazole + H(+) = 5-amino-1-(5-phospho-D-ribosyl)imidazole-4-carboxylate
- PurC, Phosphoribosylaminoimidazole-succinocarboxamide (SAICAR) synthase (COG0152; EC 6.3.2.6): ZOBGAL_RS18055 (WP_013995162.1, 316 aa)
  5-amino-1-(5-phospho-D-ribosyl)imidazole-4-carboxylate + L-aspartate + ATP = (2S)-2-[5-amino-1-(5-phospho-beta-D-ribosyl)imidazole-4-carboxamido]succinate + ADP + phosphate + 2 H(+)
- PurB, Adenylosuccinate lyase (COG0015; EC 4.3.2.2): ZOBGAL_RS00225 (WP_013991432.1, 447 aa)
  (1) N(6)-(1,2-dicarboxyethyl)-AMP = fumarate + AMP. (2) (2S)-2-[5-amino-1-(5-phospho-beta-D-ribosyl)imidazole-4-carboxamido]succinate = 5-amino-1-(5-phospho-beta-D-ribosyl)imidazole-4-carboxamide + fumarate
- PurH, Phosphoribosylaminoimidazolecarboxamide formyltransferase (AICAR transformylase) (COG0138; EC 2.1.2.3): ZOBGAL_RS05515 (WP_013992537.1, 509 aa)
  (6R)-10-formyltetrahydrofolate + 5-amino-1-(5-phospho-beta-D-ribosyl)imidazole-4-carboxamide = 5-formamido-1-(5-phospho-D-ribosyl)imidazole-4-carboxamide + (6S)-5,6,7,8-tetrahydrofolate
- PurA, Adenylosuccinate synthase (COG0104; EC 6.3.4.4): ZOBGAL_RS17260 (WP_013995002.1, 423 aa)
  IMP + L-aspartate + GTP = N(6)-(1,2-dicarboxyethyl)-AMP + GDP + phosphate + 2 H(+)
- GuaB, IMP dehydrogenase/GMP reductase (COG0516; EC 1.1.1.205): ZOBGAL_RS13560 (WP_013994203.1, 490 aa)
  IMP + NAD(+) + H2O = XMP + NADH + H(+)
- GuaA1, GMP synthase, glutamine amidotransferase domain (COG0518; EC 6.3.5.2): ZOBGAL_RS02635 (WP_013991951.1, 510 aa)
  XMP + L-glutamine + ATP + H2O = GMP + L-glutamate + AMP + diphosphate + 2 H(+)
- GuaA2, GMP synthase, PP-ATPase domain/subunit (COG0519; EC 6.3.5.2): ZOBGAL_RS02635 (WP_013991951.1, 510 aa)
  XMP + L-glutamine + ATP + H2O = GMP + L-glutamate + AMP + diphosphate + 2 H(+)
Not found in this genome: PurT (COG0027), PurS (COG1828), PurP (COG1759), PurO (COG3363)

Pathway or system: Purine biosynthesis.
